L-threonine degradation via oxydo-reductase pathway in Pollutimonas bauzanensis

Class: Amino-acid degradation. Proteins placed by automatic annotation (unreviewed entries).

Sub-pathway: glycine from L-threonine
Step 1 of 2: L-threonine 3-dehydrogenase (EC 1.1.1.103). Genes: tdh (SAMN04488135_103173, A0A1M5ST31)
  L-threonine + NAD(+) = (2S)-2-amino-3-oxobutanoate + NADH + H(+) [RHEA:13161]
Step 2 of 2: glycine C-acetyltransferase (EC 2.3.1.29). Genes: kbl (SAMN04488135_103172, A0A1M5ST24)
  glycine + acetyl-CoA = (2S)-2-amino-3-oxobutanoate + CoA [RHEA:20736]
